Protein degradation > peptidase families > serine-type peptidase activities > subtilisin-type protease families > SBT6 > 1 protease
Ostreococcus lucimarinus, MapMan bin assignment (Mercator4 X4, Ensembl Plants 39)

Identifier: 19.5.2.1.6
Parent bin: Protein degradation > peptidase families > serine-type peptidase activities > subtilisin-type protease families

Genes assigned to this bin (1):
- OSTLU_40456 (hypothetical protein)
